# Glyoxylate and dicarboxylate metabolism - Rothia terrae
KEGG pathway rter00630
Organism: Rothia terrae (Prokaryotes > Bacteria > Actinomycetota > Rothia)
Derived from the reference map by orthology, which does not show that the pathway is active here.
Class: Metabolism > Carbohydrate metabolism

Glyoxylate cycle (module M00012, partly present):
1. Acetyl-CoA + Oxaloacetate <=> Citrate. Citrate + CoA <=> Acetyl-CoA + H2O + Oxaloacetate (R00351, EC 2.3.3.1). Catalysed by citrate synthase: IDM49_03975.
2. Citrate <=> cis-Aconitate. Citrate <=> cis-Aconitate + H2O (R01325, EC 4.2.1.3). Catalysed by aconitate hydratase: acnA (IDM49_07210).
3. cis-Aconitate <=> Isocitrate. Isocitrate <=> cis-Aconitate + H2O (R01900, EC 4.2.1.3). Catalysed by aconitate hydratase: acnA.
4. Isocitrate => Glyoxylate. Reaction R00479. No gene is listed for this step.
5. Acetyl-CoA + Glyoxylate => (S)-Malate. Reaction R00472 or R00473 then R10612. No gene is listed for this step.
6. (S)-Malate <=> Oxaloacetate. (S)-Malate + NAD+ <=> Oxaloacetate + NADH + H+ (R00342, EC 1.1.1.37). Catalysed by malate dehydrogenase: IDM49_07340.

Further reactions:
- Propanoyl-CoA => (S)-Methylmalonyl-CoA. ATP + Propanoyl-CoA + HCO3- <=> ADP + Orthophosphate + (S)-Methylmalonyl-CoA (R01859, EC 6.4.1.3). Catalysed by acetyl-CoA/propionyl-CoA/long-chain acyl-CoA carboxylase, biotin carboxylase, biotin carboxyl carrier protein: IDM49_08690, IDM49_10795; propionyl-CoA/long-chain acyl-CoA carboxylase carboxyl transferase subunit: IDM49_08660.
- 2-Phosphoglycolate => Glycolate. 2-Phosphoglycolate + H2O <=> Glycolate + Orthophosphate (R01334, EC 3.1.3.18). Catalysed by phosphoglycolate phosphatase: IDM49_06740.
- Hydrogen peroxide => Oxygen. 2 Hydrogen peroxide <=> Oxygen + 2 H2O (R00009, EC 1.11.1.6). Catalysed by catalase: IDM49_02830.
- Glycine => L-Serine. 5,10-Methylenetetrahydrofolate + Glycine + H2O <=> Tetrahydrofolate + L-Serine (R00945, EC 2.1.2.1). Catalysed by glycine hydroxymethyltransferase: IDM49_09235.
- Glycine => Ammonia. Glycine + Tetrahydrofolate + NAD+ <=> 5,10-Methylenetetrahydrofolate + Ammonia + CO2 + NADH + H+ (R01221, EC 1.4.1.27). Catalysed by glycine cleavage system P protein (glycine dehydrogenase): gcvP (IDM49_03170); dihydrolipoyl dehydrogenase: lpdA (IDM49_07375); glycine cleavage system T protein (aminomethyltransferase): gcvT (IDM49_03175); glycine cleavage system H protein: gcvH (IDM49_07670).
- 2-Oxoglutarate + Glyoxylate => 2-Hydroxy-3-oxoadipate. 2-Hydroxy-3-oxoadipate + CO2 <=> 2-Oxoglutarate + Glyoxylate (R00474, EC 2.2.1.5). Catalysed by multifunctional 2-oxoglutarate metabolism enzyme: IDM49_04505.
- L-Glutamate => L-Glutamine. ATP + L-Glutamate + Ammonia <=> ADP + Orthophosphate + L-Glutamine (R00253, EC 6.3.1.2). Catalysed by glutamine synthetase: glnA (IDM49_07415), glnA (IDM49_07430).
- D-Glycerate => 2-Phospho-D-glycerate. D-Glycerate + ATP <=> 2-Phospho-D-glycerate + ADP (R08572, EC 2.7.1.165). Catalysed by glycerate 2-kinase: IDM49_11190.
- Acetate => Acetyl-CoA. ATP + Acetate + CoA <=> AMP + Diphosphate + Acetyl-CoA (R00235, EC 6.2.1.1). Catalysed by acetyl-CoA synthetase: acs (IDM49_02480).

Modules complete in this genome:
- Glycine cleavage system (M00621)
